Coenzyme A biosynthesis in Paranoxybacillus vitaminiphilus

Class: Cofactor biosynthesis. Proteins placed by automatic annotation (unreviewed entries).

Sub-pathway: CoA from (R)-pantothenate
Step 1 of 5: pantothenate kinase (EC 2.7.1.33). Genes: coaX (B0I26_11813, A0A327Y6V6)
  (R)-pantothenate + ATP = (R)-4'-phosphopantothenate + ADP + H(+) [RHEA:16373]
Step 3 of 5: phosphopantothenoylcysteine decarboxylase (EC 4.1.1.36); phosphopantothenate--cysteine ligase (CTP) (EC 6.3.2.5). Genes: coaBC (B0I26_101277, A0A327YTA9)
  N-[(R)-4-phosphopantothenoyl]-L-cysteine + H(+) = (R)-4'-phosphopantetheine + CO2 [RHEA:16793]
  (R)-4'-phosphopantothenate + L-cysteine + CTP = N-[(R)-4-phosphopantothenoyl]-L-cysteine + CMP + diphosphate + H(+) [RHEA:19397]
Step 4 of 5: pantetheine-phosphate adenylyltransferase (EC 2.7.7.3). Genes: coaD (B0I26_101208, A0A327YRS0)
  (R)-4'-phosphopantetheine + ATP + H(+) = 3'-dephospho-CoA + diphosphate [RHEA:19801]
Step 5 of 5: dephospho-CoA kinase (EC 2.7.1.24). Genes: coaE (B0I26_103228, A0A327YJZ6)
  3'-dephospho-CoA + ATP = ADP + CoA + H(+) [RHEA:18245]
